Organism: Dioscorea dumetorum
Source: MapMan bin assignment (PLAZA 5.0)

Genes assigned to this bin (12):
DDU556G0518, DDU619G0021, DDU775G0055, DDU521G0471, DDU230G0006, DDU879G0006, DDU314G0438, DDU229G0009, DDU613G0688, DDU695G0018, DDU693G0044, DDU469G0428

MapMan bin: Protein modification > phosphorylation > protein serine/threonine phosphatase superfamily > PPP Fe-Zn-dependent phosphatase families > PP2A-class  phosphatase complexes > regulatory component B1
Identifier: 18.4.25.1.2.3
Parent bin: Protein modification > phosphorylation > protein serine/threonine phosphatase superfamily > PPP Fe-Zn-dependent phosphatase families > PP2A-class  phosphatase complexes
